L-phenylalanine biosynthesis in Clostridium pasteurianum DSM 525 = ATCC 6013

Class: Amino-acid biosynthesis. Proteins placed by automatic annotation (unreviewed entries).

Sub-pathway: phenylpyruvate from prephenate
Step 1 of 1: prephenate dehydratase (EC 4.2.1.51). Genes: pheA1 (CLPA_c32290, A0A0H3JB86)
  prephenate + H(+) = 3-phenylpyruvate + CO2 + H2O [RHEA:21648]
Step 1 of 1: prephenate dehydratase (EC 4.2.1.51); chorismate mutase (EC 5.4.99.5). Genes: pheA2 (CLPA_c38280, A0A0H3J7H0)
  prephenate + H(+) = 3-phenylpyruvate + CO2 + H2O [RHEA:21648]
  chorismate = prephenate [RHEA:13897]
